# Chloroalkane and chloroalkene degradation - Anaerococcus obesiensis
KEGG pathway aob00625
Organism: Anaerococcus obesiensis (Prokaryotes > Bacteria > other Bacillota > Anaerococcus)
Genes are placed on KEGG's reference pathway by orthology. The organism may not use every step.
Class: Metabolism > Xenobiotics biodegradation and metabolism

## Reactions
  Chloroacetaldehyde => Chloroacetic acid. Chloroacetaldehyde + NAD+ + H2O <=> Chloroacetic acid + NADH + H+ (R05286, EC 1.2.1.3). Catalysed by aldehyde dehydrogenase (NAD+): I6H46_08895.
  Chloroacetic acid => Glycolate. Chloroacetic acid + H2O <=> Glycolate + Hydrochloric acid (R05287, EC 3.8.1.2). Catalysed by 2-haloacid dehalogenase: I6H46_09070.
  trans-3-Chloroallyl aldehyde => trans-3-Chloroacrylic acid. trans-3-Chloroallyl aldehyde + H2O <=> trans-3-Chloroacrylic acid + 2 H+ (R05237, EC 1.2.1.3). Catalysed by aldehyde dehydrogenase (NAD+): I6H46_08895.
  cis-3-Chloroallyl aldehyde => cis-3-Chloroacrylic acid. cis-3-Chloroallyl aldehyde + H2O <=> cis-3-Chloroacrylic acid + 2 H+ (R05238, EC 1.2.1.3). Catalysed by aldehyde dehydrogenase (NAD+): I6H46_08895.
